Purine metabolism in Zygosaccharomyces rouxii
Subsystem of ecModel_batch (Yeast-Species-GEMs, ec_Zygosaccharomyces_rouxii_GEM), a genome-scale metabolic model of Zygosaccharomyces rouxii. It holds 109 reactions and 48 genes.

reaction | equation | compartment | EC | gene rule | PMID
r_0142: adenosine kinase | adenosine + ATP → ADP + AMP + H+ | cytoplasm | 2.7.1.20 | C5DUW5_ZYGRC | -
r_0143: adenosine monophosphate deaminase | AMP + H+ + H2O → ammonium + IMP | cytoplasm | 3.5.4.6 | C5DWD1_ZYGRC | -
r_0570_REV: inosine monophosphate cyclohydrolase (reversible) | H2O + IMP → phosphoribosyl-formamido-carboxamide | cytoplasm | 2.1.2.3, 3.5.4.10 | C5DQ70_ZYGRC | -
r_0570: inosine monophosphate cyclohydrolase | phosphoribosyl-formamido-carboxamide → H2O + IMP | cytoplasm | 2.1.2.3, 3.5.4.10 | C5DQ70_ZYGRC | -
r_0077No1: 5'-nucleotidase (IMP) (No1) | H2O + IMP + 3.3347e-07 prot_C5DW49 → inosine + phosphate | cytoplasm | - | C5DW49_ZYGRC | -
r_0951No1: inosine phosphorylase (No1) | inosine + phosphate + 2.3343e-06 prot_C5DYA3 → alpha-D-ribose 1-phosphate(2-) + hypoxanthine | cytoplasm | - | C5DYA3_ZYGRC | -
r_0907: phosphopentomutase | alpha-D-ribose 1-phosphate(2-) → ribose-5-phosphate | cytoplasm | 5.4.2.2, 5.4.2.7 | C5DZ94_ZYGRC or ZYRO0G14212g [C5E0N3_ZYGRC] | -
r_0916: phosphoribosylpyrophosphate synthetase | ATP + ribose-5-phosphate → AMP + H+ + PRPP | cytoplasm | 2.7.6.1 | (C5DS15_ZYGRC and ZYRO0B03322g [C5DQV6_ZYGRC]) or (C5DS15_ZYGRC and C5DQQ9_ZYGRC) or (ZYRO0B03322g [C5DQV6_ZYGRC] and C5DR16_ZYGRC) | -
r_0139: adenine phosphoribosyltransferase | adenine + PRPP → AMP + diphosphate | cytoplasm | 2.4.2.7 | C5DWA6_ZYGRC | -
r_0915No1: phosphoribosylpyrophosphate amidotransferase (No1) | H2O + L-glutamine + PRPP + 0.0023148 prot_C5DVJ1 → 5-phosphoribosylamine + diphosphate + L-glutamate | cytoplasm | - | C5DVJ1_ZYGRC | -
r_0914: phosphoribosylglycinamidine synthetase | 5-phosphoribosylamine + ATP + L-glycine → 5-phospho-ribosyl-glycineamide + ADP + H+ + phosphate | cytoplasm | 6.3.3.1, 6.3.4.13 | C5E4W6_ZYGRC | -
r_0499: glycinamide ribotide transformylase | 10-formyl-THF + 5-phospho-ribosyl-glycineamide → 5'-phosphoribosyl-N-formylglycineamide + H+ + THF | cytoplasm | 2.1.2.2 | C5DW56_ZYGRC | -
r_0079: 5'-phosphoribosylformyl glycinamidine synthetase | 5'-phosphoribosyl-N-formylglycineamide + ATP + H2O + L-glutamine → 5'-phosphoribosyl-N-formylglycineamidine + ADP + H+ + L-glutamate + phosphate | cytoplasm | 6.3.5.3 | C5DRE1_ZYGRC | -
r_0855: phopshoribosylaminoimidazole synthetase | 5'-phosphoribosyl-N-formylglycineamidine + ATP → 5'-phosphoribosyl-5-aminoimidazole + ADP + 2 H+ + phosphate | cytoplasm | 6.3.3.1, 6.3.4.13 | C5E4W6_ZYGRC | -
r_0911: phosphoribosylaminoimidazole-carboxylase | 5'-phosphoribosyl-5-aminoimidazole + ATP + carbon dioxide + H2O → ADP + H+ + phosphate + phosphoribosyl-carboxy-aminoimidazole | cytoplasm | 4.1.1.21 | C5DZH3_ZYGRC | -
r_0908: phosphoribosyl amino imidazolesuccinocarbozamide synthetase | ATP + L-aspartate + phosphoribosyl-carboxy-aminoimidazole → 5'-phosphoribosyl-4-(N-succinocarboxamide)-5-aminoimidazole + ADP + H+ + phosphate | cytoplasm | 6.3.2.6 | C5DPQ1_ZYGRC | -
r_0151No1: adenylosuccinate lyase (AICAR) (No1) | 5'-phosphoribosyl-4-(N-succinocarboxamide)-5-aminoimidazole + 0.00015964 prot_C5DRF1 → AICAR + fumarate | cytoplasm | - | C5DRF1_ZYGRC | -
r_0912: phosphoribosylaminoimidazolecarboxamide formyltransferase | 10-formyl-THF + AICAR → phosphoribosyl-formamido-carboxamide + THF | cytoplasm | 2.1.2.3, 3.5.4.10 | C5DQ70_ZYGRC | -
r_0912_REV: phosphoribosylaminoimidazolecarboxamide formyltransferase (reversible) | phosphoribosyl-formamido-carboxamide + THF → 10-formyl-THF + AICAR | cytoplasm | 2.1.2.3, 3.5.4.10 | C5DQ70_ZYGRC | -
r_0152_REVNo1: adenylosuccinate lyase (reversible) (No1) | AMP + fumarate + 0.00015964 prot_C5DRF1 → adenylo-succinate | cytoplasm | - | C5DRF1_ZYGRC | -
r_0152No1: adenylosuccinate lyase (No1) | adenylo-succinate + 0.00015964 prot_C5DRF1 → AMP + fumarate | cytoplasm | - | C5DRF1_ZYGRC | -
r_0907_REV: phosphopentomutase (reversible) | ribose-5-phosphate → alpha-D-ribose 1-phosphate(2-) | cytoplasm | 5.4.2.2, 5.4.2.7 | C5DZ94_ZYGRC or ZYRO0G14212g [C5E0N3_ZYGRC] | -
r_0949_REVNo1: guanosine phosphorylase (reversible) (No1) | alpha-D-ribose 1-phosphate(2-) + guanine + 1.7581e-06 prot_C5DYA3 → guanosine + phosphate | cytoplasm | - | C5DYA3_ZYGRC | -
r_0949No1: guanosine phosphorylase (No1) | guanosine + phosphate + 4.7081e-06 prot_C5DYA3 → alpha-D-ribose 1-phosphate(2-) + guanine | cytoplasm | - | C5DYA3_ZYGRC | -
r_0951_REVNo1: inosine phosphorylase (reversible) (No1) | alpha-D-ribose 1-phosphate(2-) + hypoxanthine + 2.1872e-06 prot_C5DYA3 → inosine + phosphate | cytoplasm | - | C5DYA3_ZYGRC | -
r_0526No1: guanine deaminase (No1) | guanine + H+ + H2O + 4.2801e-07 prot_C5DYS0 → 9H-xanthine + ammonium | cytoplasm | - | C5DYS0_ZYGRC | -
r_0153No1: adenylosuccinate synthase (No1) | GTP + IMP + L-aspartate + 5.0505e-05 prot_C5DYR7 → adenylo-succinate + GDP + 2 H+ + phosphate | cytoplasm | - | PURA_ZYGRC | -
r_0565No1: IMP dehydrogenase (No1) | H2O + IMP + NAD + 0.0092593 prot_C5DS52 → H+ + NADH + xanthosine-5-phosphate | cytoplasm | - | C5DS52_ZYGRC | -
r_0514: GMP synthase | ATP + H2O + L-glutamine + xanthosine-5-phosphate → AMP + diphosphate + GMP + 2 H+ + L-glutamate | cytoplasm | 6.3.5.2 | C5DPU4_ZYGRC | -
r_0528: guanylate kinase | ATP + GMP → ADP + GDP | cytoplasm | 2.7.4.8 | C5DWC5_ZYGRC | -
r_0529: guanylate kinase (GMP:dATP) | dATP + GMP → dADP + GDP | cytoplasm | 2.7.4.8 | C5DWC5_ZYGRC | -
r_0529_REV: guanylate kinase (GMP:dATP) (reversible) | dADP + GDP → dATP + GMP | cytoplasm | 2.7.4.8 | C5DWC5_ZYGRC | -
r_0796No1: nucleoside diphosphate kinase (No1) | ATP + dADP + 1.3323e-07 prot_C5DWY9 → ADP + dATP | cytoplasm | - | C5DWY9_ZYGRC | -
r_0147: adenylate cyclase | ATP → 3',5'-cyclic AMP + diphosphate | cytoplasm | 4.6.1.1 | C5DRQ5_ZYGRC | -
arm_r_0033: 3',5'-cyclic-nucleotide phosphodiesterase (arm) | 3',5'-cyclic AMP + H2O → pmet_r_0033 | cytoplasm | - | C5E4Y3_ZYGRC or C5DVA2_ZYGRC | -
r_0033No1: 3',5'-cyclic-nucleotide phosphodiesterase (No1) | pmet_r_0033 + 1.3228e-05 prot_C5E4Y3 → AMP + H+ | cytoplasm | - | C5E4Y3_ZYGRC | -
r_0033No2: 3',5'-cyclic-nucleotide phosphodiesterase (No2) | pmet_r_0033 + 1.3228e-05 prot_C5DVA2 → AMP + H+ | cytoplasm | - | C5DVA2_ZYGRC | -
r_0222: ATP adenylyltransferase | ADP + ATP + H+ → P(1),P(4)-bis(5'-adenosyl) tetraphosphate + phosphate | cytoplasm | 2.7.7.5, 2.7.7.53 | ZYRO0F18216g [C5DZ50_ZYGRC] | -
r_0223: ATP adenylyltransferase | ADP + GTP + H+ → P1-(5'-adenosyl),P4-(5'-guanosyl) tetraphosphate + phosphate | cytoplasm | 2.7.7.5, 2.7.7.53 | ZYRO0F18216g [C5DZ50_ZYGRC] | -
r_0224: ATP adenylyltransferase | GDP + GTP + H+ → P(1),P(4)-bis(5'-guanosyl) tetraphosphate + phosphate | cytoplasm | 2.7.7.5, 2.7.7.53 | ZYRO0F18216g [C5DZ50_ZYGRC] | -
r_0227: ATPase, cytosolic | ATP [cytoplasm] + H2O [cytoplasm] → ADP [cytoplasm] + H+ [extracellular] + phosphate [cytoplasm] | several | 3.6.1.5, 3.6.3.6 | C5DVU8_ZYGRC | -
r_0788: nucleoside diphosphatase | ADP + H2O → AMP + H+ + phosphate | cytoplasm | 3.6.1.5 | C5DVU8_ZYGRC | -
r_0789: nucleoside diphosphatase | GDP + H2O → GMP + H+ + phosphate | cytoplasm | 3.6.1.5 | C5DVU8_ZYGRC | -
r_0790: nucleoside diphosphatase | H2O + UDP → H+ + phosphate + UMP | cytoplasm | 3.6.1.5 | C5DVU8_ZYGRC | -
r_0804: nucleoside triphosphatase | GTP + H2O → GDP + H+ + phosphate | cytoplasm | 3.6.1.5 | C5DQM4_ZYGRC or C5DV79_ZYGRC or C5DVU8_ZYGRC or C5DRP3_ZYGRC | -
r_1026: sulfate adenylyltransferase (ADP) | ADP + H+ + sulphate → 5'-adenylyl sulfate + phosphate | cytoplasm | 2.7.7.5, 2.7.7.53 | ZYRO0F18216g [C5DZ50_ZYGRC] | -
r_0154No1: adenylyl-sulfate kinase (No1) | 5'-adenylyl sulfate + ATP + 6.3131e-05 prot_C5DQM3 → 3'-phospho-5'-adenylyl sulfate + ADP + H+ | cytoplasm | - | C5DQM3_ZYGRC | -
r_0034No1: 3',5'-cyclic-nucleotide phosphodiesterase (No1) | 3',5'-cyclic dAMP + H2O + 1.3228e-05 prot_C5DVA2 → dAMP + H+ | cytoplasm | - | C5DVA2_ZYGRC | -
r_0035No1: 3',5'-cyclic-nucleotide phosphodiesterase (No1) | 3',5'-cyclic IMP + H2O + 1.3228e-05 prot_C5DVA2 → H+ + IMP | cytoplasm | - | C5DVA2_ZYGRC | -
r_0036No1: 3',5'-cyclic-nucleotide phosphodiesterase (No1) | 3',5'-cyclic GMP + H2O + 1.3228e-05 prot_C5DVA2 → GMP + H+ | cytoplasm | - | C5DVA2_ZYGRC | -
r_0037No1: 3',5'-cyclic-nucleotide phosphodiesterase (No1) | 3',5'-cyclic CMP + H2O + 1.3228e-05 prot_C5DVA2 → CMP + H+ | cytoplasm | - | C5DVA2_ZYGRC | -
r_0138No1: adenine deaminase (No1) | adenine + H+ + H2O + 5.0505e-05 prot_C5DZL4 → ammonium + hypoxanthine | cytoplasm | - | AAH1 [C5DZL4_ZYGRC] | -
r_0140No1: adenosine deaminase (No1) | adenosine + H+ + H2O + 5.0505e-05 prot_C5DZL4 → ammonium + inosine | cytoplasm | - | AAH1 [C5DZL4_ZYGRC] | -
r_0148No1: adenylate kinase (No1) | AMP + ATP + 5.5556e-06 prot_C5DYB2 → 2 ADP | cytoplasm | - | C5DYB2_ZYGRC | -
r_0328No1: deoxyadenosine deaminase (No1) | 2'-deoxyadenosine + H+ + H2O + 5.0505e-05 prot_C5DZL4 → 2'-deoxyinosine + ammonium | cytoplasm | - | AAH1 [C5DZL4_ZYGRC] | -
r_0799No1: nucleoside diphosphate kinase (No1) | ATP + dTDP + 2.0886e-05 prot_C5DWY9 → ADP + dTTP | cytoplasm | - | C5DWY9_ZYGRC | -
r_0800No1: nucleoside diphosphate kinase (No1) | ATP + GDP + 1.3323e-07 prot_C5DWY9 → ADP + GTP | cytoplasm | - | C5DWY9_ZYGRC | -
r_0811No1: nucleoside-diphosphate kinase (ATP:UDP) (No1) | ATP + UDP + 1.3323e-07 prot_C5DWY9 → ADP + UTP | cytoplasm | - | C5DWY9_ZYGRC | -
r_0805: nucleoside triphosphatase | H2O + UTP → H+ + phosphate + UDP | cytoplasm | 3.6.1.5 | C5DVU8_ZYGRC | -
r_0943No1: purine-nucleoside phosphorylase (No1) | nicotinamide ribose + phosphate + 4.9603e-06 prot_C5DRQ6 + 4.9603e-06 prot_C5DW38 + 4.9603e-06 prot_C5DYA3 → alpha-D-ribose 1-phosphate(2-) + H+ + nicotinamide | cytoplasm | - | C5DW38_ZYGRC and MEU1 [C5DRQ6_ZYGRC] and C5DYA3_ZYGRC | -
r_0962No1: pyruvate kinase (No1) | ADP + H+ + phosphoenolpyruvate + 1.1973e-06 prot_C5DV84 → ATP + pyruvate | cytoplasm | - | C5DV84_ZYGRC | -
arm_r_0974: ribonucleotide reductase (arm) | ADP + TRX1 → pmet_r_0974 | cytoplasm | - | ZYRO0C08514g [C5DTH2_ZYGRC] or ZYRO0F10956g [C5DY80_ZYGRC] or C5E0P0_ZYGRC | -
r_0974No1: ribonucleotide reductase (No1) | pmet_r_0974 + 0.00095785 prot_C5DTH2 → dADP + H2O + TRX1 disulphide | cytoplasm | - | ZYRO0C08514g [C5DTH2_ZYGRC] | -
r_0974No2: ribonucleotide reductase (No2) | pmet_r_0974 + 0.00095785 prot_C5DY80 → dADP + H2O + TRX1 disulphide | cytoplasm | - | ZYRO0F10956g [C5DY80_ZYGRC] | -
r_0974No3: ribonucleotide reductase (No3) | pmet_r_0974 + 0.00095785 prot_C5E0P0 → dADP + H2O + TRX1 disulphide | cytoplasm | - | C5E0P0_ZYGRC | -
arm_r_0975: ribonucleotide reductase (arm) | ADP + TRX1 → pmet_r_0975 | nucleus | - | ZYRO0C08514g [C5DTH2_ZYGRC] or ZYRO0F10956g [C5DY80_ZYGRC] or C5E0P0_ZYGRC | -
r_0975No1: ribonucleotide reductase (No1) | 0.00095785 prot_C5DTH2 [cytoplasm] + pmet_r_0975 [nucleus] → dADP [nucleus] + H2O [nucleus] + TRX1 disulphide [nucleus] | several | - | ZYRO0C08514g [C5DTH2_ZYGRC] | -
r_0975No2: ribonucleotide reductase (No2) | 0.00095785 prot_C5DY80 [cytoplasm] + pmet_r_0975 [nucleus] → dADP [nucleus] + H2O [nucleus] + TRX1 disulphide [nucleus] | several | - | ZYRO0F10956g [C5DY80_ZYGRC] | -
r_0975No3: ribonucleotide reductase (No3) | 0.00095785 prot_C5E0P0 [cytoplasm] + pmet_r_0975 [nucleus] → dADP [nucleus] + H2O [nucleus] + TRX1 disulphide [nucleus] | several | - | C5E0P0_ZYGRC | -
arm_r_0977: ribonucleotide reductase (arm) | CDP + TRX1 → pmet_r_0977 | nucleus | - | ZYRO0C08514g [C5DTH2_ZYGRC] or ZYRO0F10956g [C5DY80_ZYGRC] or C5E0P0_ZYGRC | -
r_0977No1: ribonucleotide reductase (No1) | 0.00095785 prot_C5DTH2 [cytoplasm] + pmet_r_0977 [nucleus] → dCDP [nucleus] + H2O [nucleus] + TRX1 disulphide [nucleus] | several | - | ZYRO0C08514g [C5DTH2_ZYGRC] | -
r_0977No2: ribonucleotide reductase (No2) | 0.00095785 prot_C5DY80 [cytoplasm] + pmet_r_0977 [nucleus] → dCDP [nucleus] + H2O [nucleus] + TRX1 disulphide [nucleus] | several | - | ZYRO0F10956g [C5DY80_ZYGRC] | -
r_0977No3: ribonucleotide reductase (No3) | 0.00095785 prot_C5E0P0 [cytoplasm] + pmet_r_0977 [nucleus] → dCDP [nucleus] + H2O [nucleus] + TRX1 disulphide [nucleus] | several | - | C5E0P0_ZYGRC | -
arm_r_0978: ribonucleotide reductase (arm) | GDP + TRX1 → pmet_r_0978 | cytoplasm | - | ZYRO0C08514g [C5DTH2_ZYGRC] or ZYRO0F10956g [C5DY80_ZYGRC] or C5E0P0_ZYGRC | -
r_0978No1: ribonucleotide reductase (No1) | 0.00095785 prot_C5DTH2 + pmet_r_0978 → dGDP + H2O + TRX1 disulphide | cytoplasm | - | ZYRO0C08514g [C5DTH2_ZYGRC] | -
r_0330_REV: deoxyguanylate kinase (dGMP:ATP) (reversible) | ADP + dGDP → ATP + dGMP | cytoplasm | 2.7.4.8 | C5DWC5_ZYGRC | -
r_0330: deoxyguanylate kinase (dGMP:ATP) | ATP + dGMP → ADP + dGDP | cytoplasm | 2.7.4.8 | C5DWC5_ZYGRC | -
r_0798No1: nucleoside diphosphate kinase (No1) | ATP + dGDP + 1.3323e-07 prot_C5DWY9 → ADP + dGTP | cytoplasm | - | C5DWY9_ZYGRC | -
r_0978No2: ribonucleotide reductase (No2) | 0.00095785 prot_C5DY80 + pmet_r_0978 → dGDP + H2O + TRX1 disulphide | cytoplasm | - | ZYRO0F10956g [C5DY80_ZYGRC] | -
r_0978No3: ribonucleotide reductase (No3) | 0.00095785 prot_C5E0P0 + pmet_r_0978 → dGDP + H2O + TRX1 disulphide | cytoplasm | - | C5E0P0_ZYGRC | -
arm_r_0979: ribonucleotide reductase (arm) | GDP + TRX1 → pmet_r_0979 | nucleus | - | ZYRO0C08514g [C5DTH2_ZYGRC] or ZYRO0F10956g [C5DY80_ZYGRC] or C5E0P0_ZYGRC | -
r_0979No1: ribonucleotide reductase (No1) | 0.00095785 prot_C5DTH2 [cytoplasm] + pmet_r_0979 [nucleus] → dGDP [nucleus] + H2O [nucleus] + TRX1 disulphide [nucleus] | several | - | ZYRO0C08514g [C5DTH2_ZYGRC] | -
r_0979No2: ribonucleotide reductase (No2) | 0.00095785 prot_C5DY80 [cytoplasm] + pmet_r_0979 [nucleus] → dGDP [nucleus] + H2O [nucleus] + TRX1 disulphide [nucleus] | several | - | ZYRO0F10956g [C5DY80_ZYGRC] | -
r_0979No3: ribonucleotide reductase (No3) | 0.00095785 prot_C5E0P0 [cytoplasm] + pmet_r_0979 [nucleus] → dGDP [nucleus] + H2O [nucleus] + TRX1 disulphide [nucleus] | several | - | C5E0P0_ZYGRC | -
r_1025No1: sulfate adenylyltransferase (No1) | ATP + H+ + sulphate + 0.00018643 prot_C5E0E3 → 5'-adenylyl sulfate + diphosphate | cytoplasm | - | MET3 [C5E0E3_ZYGRC] | -
r_0189: allantoate amidinohydrolase | allantoate + H2O → urea + ureidoglycolic acid | cytoplasm | 3.5.3.4 | C5DS95_ZYGRC | -
r_0189_REV: allantoate amidinohydrolase (reversible) | urea + ureidoglycolic acid → allantoate + H2O | cytoplasm | 3.5.3.4 | C5DS95_ZYGRC | -
r_0190_REV: allantoinase, reaction (reversible) | allantoate + H+ → allantoin + H2O | cytoplasm | 3.5.2.5 | C5DPP8_ZYGRC | -
r_0190: allantoinase, reaction | allantoin + H2O → allantoate + H+ | cytoplasm | 3.5.2.5 | C5DPP8_ZYGRC | -
r_1076: ureidoglycolate hydrolase | 2 H+ + H2O + ureidoglycolic acid → 2 ammonium + carbon dioxide + glyoxylate | cytoplasm | 4.3.2.3 | ZYRO0A04026g [C5DPK2_ZYGRC] or ZYRO0B00308g [C5DQH8_ZYGRC] or ZYRO0A10428g [C5DQC7_ZYGRC] | -
r_0792: nucleoside diphosphatase | CDP + H2O → CMP + H+ + phosphate | cytoplasm | 3.6.1.5 | C5DVU8_ZYGRC | -
r_0793: nucleoside diphosphatase | H2O + IDP → H+ + IMP + phosphate | cytoplasm | 3.6.1.5 | C5DVU8_ZYGRC | -
r_0806: nucleoside triphosphatase | CTP + H2O → CDP + H+ + phosphate | cytoplasm | 3.6.1.5 | C5DVU8_ZYGRC | -
r_0795No1: nucleoside diphosphate kinase (No1) | ATP + CDP + 1.3323e-07 prot_C5DWY9 → ADP + CTP | cytoplasm | - | C5DWY9_ZYGRC | -
arm_r_0976: ribonucleotide reductase (arm) | CDP + TRX1 → pmet_r_0976 | cytoplasm | - | ZYRO0C08514g [C5DTH2_ZYGRC] or ZYRO0F10956g [C5DY80_ZYGRC] or C5E0P0_ZYGRC | -
r_0976No1: ribonucleotide reductase (No1) | 0.00095785 prot_C5DTH2 + pmet_r_0976 → dCDP + H2O + TRX1 disulphide | cytoplasm | - | ZYRO0C08514g [C5DTH2_ZYGRC] | -
r_0797No1: nucleoside diphosphate kinase (No1) | ATP + dCDP + 1.3323e-07 prot_C5DWY9 → ADP + dCTP | cytoplasm | - | C5DWY9_ZYGRC | -
r_0976No2: ribonucleotide reductase (No2) | 0.00095785 prot_C5DY80 + pmet_r_0976 → dCDP + H2O + TRX1 disulphide | cytoplasm | - | ZYRO0F10956g [C5DY80_ZYGRC] | -
r_0976No3: ribonucleotide reductase (No3) | 0.00095785 prot_C5E0P0 + pmet_r_0976 → dCDP + H2O + TRX1 disulphide | cytoplasm | - | C5E0P0_ZYGRC | -
r_0807: nucleoside triphosphatase | H2O + ITP → H+ + IDP + phosphate | cytoplasm | 3.6.1.5 | C5DVU8_ZYGRC | -
r_0801No1: nucleoside diphosphate kinase (No1) | ATP + IDP + 1.3323e-07 prot_C5DWY9 → ADP + ITP | cytoplasm | - | C5DWY9_ZYGRC | -
r_0888: phosphoglucomutase | D-glucose 6-phosphate → D-glucose 1-phosphate | cytoplasm | 5.4.2.2 | C5DZ94_ZYGRC | -
r_0888_REV: phosphoglucomutase (reversible) | D-glucose 1-phosphate → D-glucose 6-phosphate | cytoplasm | 5.4.2.2 | C5DZ94_ZYGRC | -
r_0802No1: nucleoside diphosphate kinase (No1) | ATP + dIDP + 1.3323e-07 prot_C5DWY9 → ADP + dITP | cytoplasm | - | C5DWY9_ZYGRC | -
r_0802_REVNo1: nucleoside diphosphate kinase (reversible) (No1) | ADP + dITP + 2.0886e-05 prot_C5DWY9 → ATP + dIDP | cytoplasm | - | C5DWY9_ZYGRC | -
r_0803No1: nucleoside diphosphate kinase (No1) | ATP + dUDP + 1.3323e-07 prot_C5DWY9 → ADP + dUTP | cytoplasm | - | C5DWY9_ZYGRC | -
r_0803_REVNo1: nucleoside diphosphate kinase (reversible) (No1) | ADP + dUTP + 2.0886e-05 prot_C5DWY9 → ATP + dUDP | cytoplasm | - | C5DWY9_ZYGRC | -
r_0950No1: guanosine phosphorylase (No1) | guanosine [mitochondrion] + phosphate [mitochondrion] + 4.7081e-06 prot_C5DYA3 [cytoplasm] → alpha-D-ribose 1-phosphate(2-) [mitochondrion] + guanine [mitochondrion] | several | - | C5DYA3_ZYGRC | -
r_0950_REVNo1: guanosine phosphorylase (reversible) (No1) | alpha-D-ribose 1-phosphate(2-) [mitochondrion] + guanine [mitochondrion] + 1.7581e-06 prot_C5DYA3 [cytoplasm] → guanosine [mitochondrion] + phosphate [mitochondrion] | several | - | C5DYA3_ZYGRC | -

Genes: C5DRE1_ZYGRC, C5DWA6_ZYGRC, C5DUW5_ZYGRC, C5DWD1_ZYGRC, C5DRQ5_ZYGRC, C5DS95_ZYGRC, C5DPP8_ZYGRC, ZYRO0F18216g, C5DVU8_ZYGRC, C5DWC5_ZYGRC, C5DW56_ZYGRC, C5DPU4_ZYGRC, C5DQ70_ZYGRC, C5DQM4_ZYGRC, C5DV79_ZYGRC, C5DRP3_ZYGRC, C5E4W6_ZYGRC, C5DZ94_ZYGRC, ZYRO0G14212g, C5DPQ1_ZYGRC, C5DZH3_ZYGRC, C5DS15_ZYGRC, ZYRO0B03322g, C5DQQ9_ZYGRC, C5DR16_ZYGRC, ZYRO0A04026g, ZYRO0B00308g, ZYRO0A10428g, C5E4Y3_ZYGRC, C5DVA2_ZYGRC, C5DW49_ZYGRC, AAH1, C5DYB2_ZYGRC, C5DRF1_ZYGRC, PURA_ZYGRC, C5DQM3_ZYGRC, C5DYS0_ZYGRC, C5DS52_ZYGRC, C5DWY9_ZYGRC, C5DVJ1_ZYGRC, C5DW38_ZYGRC, MEU1, C5DYA3_ZYGRC, C5DV84_ZYGRC, ZYRO0C08514g, ZYRO0F10956g, C5E0P0_ZYGRC, MET3